FAD biosynthesis in Paracoccus halophilus

Class: Cofactor biosynthesis. Proteins placed by automatic annotation (unreviewed entries).

Sub-pathway: FAD from FMN
Step 1 of 1: FAD synthase (EC 2.7.7.2); riboflavin kinase (EC 2.7.1.26). Genes: IT41_00805 (A0A099F7R7)
  FMN + ATP + H(+) = FAD + diphosphate [RHEA:17237]
  riboflavin + ATP = FMN + ADP + H(+) [RHEA:14357]
